A KEGG organism pathway
Organism: Novosphingobium resinovorum (Prokaryotes > Bacteria > Alphaproteobacteria > Novosphingobium)
The steps and any description are KEGG's general ones. This genome's genes are matched to them by orthology.

## Reaction sequence 1
Step 1: UDP-glucose => UDP-glucuronate. UDP-glucose + H2O + 2 NAD+ <=> UDP-glucuronate + 2 NADH + 2 H+ (R00286, EC 1.1.1.22). Catalysed by UDPglucose 6-dehydrogenase: BES08_11855, BES08_12045.
Step 2: UDP-glucuronate <=> UDP-D-galacturonate (R01385, EC 5.1.3.6). Catalysed by UDP-glucuronate 4-epimerase: BES08_12040.

## Further reactions
* L-Gulonate <=> L-Gulono-1,4-lactone. L-Gulono-1,4-lactone + H2O <=> L-Gulonate (R02933, EC 3.1.1.17). Catalysed by gluconolactonase: BES08_27050, BES08_20505.
* D-Glucuronolactone <=> D-Glucarate. D-Glucuronolactone + NAD+ + 2 H2O <=> D-Glucarate + NADH + H+ (R02957, EC 1.2.1.3). Catalysed by aldehyde dehydrogenase (NAD+): BES08_04910, BES08_06425, BES08_06305, BES08_10690, BES08_12420, BES08_27320, BES08_18440.
* 5-Dehydro-4-deoxy-D-glucarate <=> 2,5-Dioxopentanoate. 5-Dehydro-4-deoxy-D-glucarate <=> 2,5-Dioxopentanoate + H2O + CO2 (R02279, EC 4.2.1.41). Catalysed by 5-dehydro-4-deoxyglucarate dehydratase: BES08_15185.
* 2,5-Dioxopentanoate <=> 2-Oxoglutarate. 2,5-Dioxopentanoate + NADP+ + H2O <=> 2-Oxoglutarate + NADPH + H+ (R00264, EC 1.2.1.26, 1.2.1.3). Catalysed by aldehyde dehydrogenase (NAD+): BES08_04910, BES08_06425, BES08_06305, BES08_10690, BES08_12420, BES08_27320, BES08_18440; 2,5-dioxopentanoate dehydrogenase: BES08_06885, BES08_00290, BES08_20230.

The pathway described above: Ascorbate and aldarate metabolism - Novosphingobium resinovorum
KEGG pathway nre00053
Class: Metabolism > Carbohydrate metabolism

## Modules complete in this genome
* UDP-GlcA/GalA biosynthesis, UDP-Glc => UDP-GlcA => UDP-GalA (M00999)
